MapMan bin: RNA biosynthesis > RNA polymerase III-dependent transcription
Species: Brassica rapa
Database: MapMan bin assignment (PLAZA 5.0)
Identifier: 15.4
Parent bin: RNA biosynthesis
Child terms with annotated genes: RNA biosynthesis > RNA polymerase III-dependent transcription > TATA-box-binding protein (TBP) (6); RNA biosynthesis > RNA polymerase III-dependent transcription > transcription factor (TFIIIa) (2); RNA biosynthesis > RNA polymerase III-dependent transcription > TFIIIb transcription factor complex (5); RNA biosynthesis > RNA polymerase III-dependent transcription > TFIIIc transcription factor complex (7); RNA biosynthesis > RNA polymerase III-dependent transcription > TFIIIe transcription factor complex (5); RNA biosynthesis > RNA polymerase III-dependent transcription > TFIIIf transcription factor heterodimer (3); RNA biosynthesis > RNA polymerase III-dependent transcription > regulatory protein (MAF1) (1)

RNA biosynthesis > RNA polymerase III-dependent transcription > TATA-box-binding protein (TBP) (6):
BraA02t04886Z, BraA03t09642Z, BraA03t09644Z, BraA05t20639Z, BraA05t22416Z, BraA08t32117Z

RNA biosynthesis > RNA polymerase III-dependent transcription > transcription factor (TFIIIa) (2):
- BraA02t06811Z
- BraA07t30679Z

RNA biosynthesis > RNA polymerase III-dependent transcription > TFIIIb transcription factor complex (5):
BraA03t12771Z, BraA05t19037Z, BraA06t27734Z, BraA08t34331Z, BraA09t36326Z

RNA biosynthesis > RNA polymerase III-dependent transcription > TFIIIc transcription factor complex (7):
- BraA01t02385Z
- BraA02t05327Z
- BraA02t09001Z
- BraA03t10921Z
- BraA06t24509Z
- BraA07t28494Z
- BraSC35t46002Z

RNA biosynthesis > RNA polymerase III-dependent transcription > TFIIIe transcription factor complex (5):
BraA09t36329Z, BraA06t26389Z, BraA06t25741Z, BraA07t28487Z, BraA02t07439Z

RNA biosynthesis > RNA polymerase III-dependent transcription > TFIIIf transcription factor heterodimer (3):
- BraA06t26744Z
- BraA01t01600Z
- BraA10t44838Z

RNA biosynthesis > RNA polymerase III-dependent transcription > regulatory protein (MAF1) (1):
- BraA10t44559Z
